Organism: Psorophora albipes. Proteins placed by automatic annotation (unreviewed entries).

Member. Genes: T1DI74
  N-(9Z-octadecenoyl)-sphing-4-enine + UDP-alpha-D-xylose = beta-D-xylosyl-(1<->1')-N-(9Z-octadecenoyl)-sphing-4-enine + UDP + H(+) [RHEA:70247]
  UDP-alpha-D-xylose + an N-acylsphing-4-enine = a beta-D-xylosyl-(1<->1')-N-acylsphing-4-enine + UDP + H(+) [RHEA:70243]
Other members. Genes: T1DGM7, T1E2R0

Pathway: sphingolipid metabolism (lipid metabolism) in Psorophora albipes.
